Pathway: Pentose and glucuronate interconversions - Comamonas piscis
KEGG pathway cpis00040
Organism: Comamonas piscis (Prokaryotes > Bacteria > Betaproteobacteria > Comamonas)
Derived from the reference map by orthology, which does not show that the pathway is active here.
Only part of this genome's gene assignments is listed here.
Class: Metabolism > Carbohydrate metabolism

Reactions:
D-Glucose 1-phosphate => UDP-glucose. UTP + D-Glucose 1-phosphate <=> Diphosphate + UDP-glucose (R00289, EC 2.7.7.9). Catalysed by UTP--glucose-1-phosphate uridylyltransferase: galU (HS961_17770).
2-Dehydro-3-deoxy-D-gluconate <=> (4S)-4,6-Dihydroxy-2,5-dioxohexanoate. 2-Dehydro-3-deoxy-D-gluconate + NAD+ <=> (4S)-4,6-Dihydroxy-2,5-dioxohexanoate + NADH + H+ (R01542, EC 1.1.1.127). Catalysed by 2-dehydro-3-deoxy-D-gluconate 5-dehydrogenase: kduD (HS961_15175).
